Phospholipid metabolism in Oceanobacillus zhaokaii

Class: Lipid metabolism. Proteins placed by automatic annotation (unreviewed entries).

Member: acyl phosphate:glycerol-3-phosphate acyltransferase (EC 2.3.1.275). Genes: plsY (CUC15_02835, A0A345PD99), plsY (CUC15_09810, A0A345PGS5)
  an acyl phosphate + sn-glycerol 3-phosphate = a 1-acyl-sn-glycero-3-phosphate + phosphate [RHEA:34075]
Member: phosphate acyltransferase (EC 2.3.1.274). Genes: plsX (CUC15_08995, A0A345PGB8)
  a fatty acyl-[ACP] + phosphate = an acyl phosphate + holo-[ACP] [RHEA:42292]
